ABC transporters - Wolbachia endosymbiont of Aedes albopictus
KEGG pathway weq02010
Organism: Wolbachia endosymbiont of Aedes albopictus (Prokaryotes > Bacteria > Alphaproteobacteria > Wolbachia)
The steps and any description are KEGG's general ones. This genome's genes are matched to them by orthology.
Class: Environmental Information Processing > Membrane transport

The ATP-binding cassette (ABC) transporters form one of the largest known protein families, and are widespread in bacteria, archaea, and eukaryotes. They couple ATP hydrolysis to active transport of a wide variety of substrates such as ions, sugars, lipids, sterols, peptides, proteins, and drugs. The structure of a prokaryotic ABC transporter usually consists of three components; typically two integral membrane proteins each having six transmembrane segments, two peripheral proteins that bind and hydrolyze ATP, and a periplasmic (or lipoprotein) substrate-binding protein. Many of the genes for the three components form operons as in fact observed in many bacterial and archaeal genomes. On the other hand, in a typical eukaryotic ABC transporter, the membrane spanning protein and the ATP-binding protein are fused, forming a multi-domain protein with the membrane-spanning domain (MSD) and the nucleotide-binding domain (NBD).

## Interactions and regulation (reference wiring, genes placed by orthology)
Key: -> activation, -| inhibition, => induced expression, =| repressed expression, --- binding, -+- dissociation, ..> indirect effect, -/- lost interaction, ... state change.
Orthophosphate is linked to the complex of pstB + NHG98_01115 [pstA] + pstC + NHG98_04255 [pstS] (relation type not given)
Fe3+ is linked to the complex of NHG98_04985 [afuC] + NHG98_02660 [afuB] + NHG98_04850 [afuA] (relation type not given)
Lipoprotein is linked to the complex of NHG98_01000 [lolD] + NHG98_03615 [lolC_E_F] (relation type not given)
Heme is linked to the complex of ccmA + NHG98_01460 [ccmB] + ccmC (relation type not given)
Phospholipid is linked to the complex of NHG98_02915 [mlaF] + NHG98_02920 [mlaE] + NHG98_00785 [mlaC] + mlaD (relation type not given)
Zinc cation is linked to the complex of NHG98_01445 [znuC] + NHG98_04155 [znuB] + NHG98_01440 [znuA] (relation type not given)
Biotin is linked to NHG98_06125 [bioY] (relation type not given)
Biotin is linked to NHG98_06125 [bioY] (relation type not given)

## Genes
NHG98_04850: extracellular solute-binding protein [K02012]
NHG98_02660: iron ABC transporter permease [K02011]
NHG98_04985: ABC transporter ATP-binding protein [K02010; EC 7.2.2.7]
NHG98_00785: ABC transporter substrate-binding protein [K07323]
mlaD (NHG98_04775): outer membrane lipid asymmetry maintenance protein MlaD [K02067]
NHG98_02920: ABC transporter permease [K02066]
NHG98_02915: ATP-binding cassette domain-containing protein [K02065]
NHG98_04255: substrate-binding domain-containing protein [K02040]
pstC (NHG98_01530): phosphate ABC transporter permease subunit PstC [K02037]
NHG98_01115: phosphate ABC transporter permease PstA [K02038]
pstB (NHG98_04130): phosphate ABC transporter ATP-binding protein PstB [K02036; EC 7.3.2.1]
NHG98_01440: zinc ABC transporter substrate-binding protein [K09815]
NHG98_04155: metal ABC transporter permease [K09816]
NHG98_01445: metal ABC transporter ATP-binding protein [K09817; EC 7.2.2.20]
NHG98_06125: biotin transporter BioY [K03523]
NHG98_03615: lipoprotein-releasing ABC transporter permease subunit [K09808]
NHG98_01000: ABC transporter ATP-binding protein [K09810; EC 7.6.2.-]
ccmC (NHG98_04405): heme ABC transporter permease CcmC [K02195]
NHG98_01460: heme exporter protein CcmB [K02194]
ccmA (NHG98_02210): heme ABC exporter ATP-binding protein CcmA [K02193; EC 7.6.2.5]
NHG98_03545: type I secretion system permease/ATPase [K12536]
